Secondary bile acid biosynthesis - Mycolicibacterium psychrotolerans
KEGG pathway mpsc00121
Organism: Mycolicibacterium psychrotolerans (Prokaryotes > Bacteria > Actinomycetota > Mycolicibacterium)
Projected from a reference pathway through KEGG orthologs, so not all of it need apply to this organism.
Class: Metabolism > Lipid metabolism

The secondary bile acids are derived from the primary bile acids by the enzymatic action of intestinal bacteria through the process of deconjugation and dehydroxylation. The secondary bile acids in humans include deoxycholic acid and lithocholic acid, formed from the 7alpha-dehydroxylation of cholic acid and chenodeoxycholic acid, respectively.

## Genes
MPSYJ_19430: short-chain dehydrogenase [K00076; EC 1.1.1.159]
MPSYJ_06360: AMP-dependent synthetase [K15868; EC 6.2.1.7]
